One subsystem of Gut microbiome atlas model msp_1908, a genome-scale metabolic model of unclassified Clostridioides (metagenomic species pangenome msp_1908): 3 reactions.
The model file names no subsystems; reactions are grouped by the subsystem or pathway that their identifiers have in BiGG, VMH, KEGG or MetaCyc, so a group may be only a fragment of its pathway.

1. acetaldehyde:NAD+ oxidoreductase (CoA-acetylating), EC 1.2.1.10
   NAD + CoA + Acetaldehyde => NADH + Acetyl-CoA + H+  (cytosol)

2. L-Phenylalanine:2-oxoglutarate aminotransferase, EC 2.6.1.1, 2.6.1.1, 2.6.1.9, 2.6.1.5, 2.6.1.57, 2.6.1.58, 2.6.1.9
   2-Oxoglutarate + L-Phenylalanine <=> L-Glutamate + Phenylpyruvate  (cytosol)

3. S-Adenosyl-L-methionine:caffeoyl-CoA 3-O-methyltransferase, EC 2.1.1.104
   S-Adenosyl-L-methionine + Caffeoyl-CoA => S-Adenosyl-homocysteine + H+ + Feruloyl-CoA  (cytosol)

Subsystem: Phenylalanine metabolism